Pathway: Base excision repair - Mycobacterium xenopi
KEGG pathway mxe03410
Organism: Mycobacterium xenopi (Prokaryotes > Bacteria > Actinomycetota > Mycobacterium)
Derived from the reference map by orthology, which does not show that the pathway is active here.
Class: Genetic Information Processing > Replication and repair

[Genes]
- nth (MYXE_04050): endonuclease III [K10773; EC 3.2.2.-, 4.2.99.18]
- ung (MYXE_33730): uracil-DNA glycosylase [K03648; EC 3.2.2.27]
- mutY (MYXE_04870): DNA glycosylase [K03575; EC 3.2.2.31]
- MYXE_26770: putative 3-methyladenine DNA glycosylase [K03652; EC 3.2.2.21]
- MYXE_12450: putative formamidopyrimidine-DNA glycosylase [K10563; EC 3.2.2.23, 4.2.99.18]
- mutM (MYXE_27200): formamidopyrimidine-DNA glycosylase [K10563; EC 3.2.2.23, 4.2.99.18]
- fpg1 (MYXE_33570): formamidopyrimidine-DNA glycosylase 1 [K10563; EC 3.2.2.23, 4.2.99.18]
- nei1 (MYXE_18020): endonuclease 8 1 [K05522; EC 3.2.2.-, 4.2.99.18]
- nei2 (MYXE_37680): endonuclease 8 2 [K05522; EC 3.2.2.-, 4.2.99.18]
- alkA (MYXE_16450): putative bifunctional transcriptional activator/DNA repair enzyme AlkA [K13529; EC 3.2.2.21]
- tagA (MYXE_15330): DNA-3-methyladenine glycosylase I [K01246; EC 3.2.2.20]
- MYXE_15760: uracil-DNA glycosylase [K21929; EC 3.2.2.27]
- dpo (MYXE_30500): uracil-DNA glycosylase [K21929; EC 3.2.2.27]
- xthA (MYXE_43790): exodeoxyribonuclease III [K01142; EC 3.1.11.2]
- nfo (MYXE_40190): putative endonuclease 4 [K01151; EC 3.1.21.2]
- polA (MYXE_27350): DNA polymerase I [K02335; EC 2.7.7.7]
- ligA (MYXE_34290): DNA ligase [K01972; EC 6.5.1.2]
